Hypericibacter-adhaerens (paromita98/RECONSTRUCTION-OF-GENOME-SCALE-METABOLIC-MODEL): 2-methylcitrate cycle I
Organism: Hypericibacter adhaerens
7 reactions and 3 genes.

1. (2S,3R)-3-hydroxybutane-1,2,3-tricarboxylate pyruvate-lyase (succinate-forming), EC 4.1.3.30
   Methylisocitrate <=> Pyruvate + Succinate  (cytosol)

2. methyisocitrate lyase, mitochondrial, EC 4.1.3.30
   2-Methylcitrate <=> Pyruvate + Succinate  (cytosol)

3. Propanoate:CoA ligase (AMP-forming), EC 6.2.1.17
   ATP + CoA + Propionate => PPi + H+ + AMP + Propionyl-CoA  (cytosol)
   Genes: NZ_CP042582_1_4419773_4417914 or NZ_CP042582_1_5735151_5733220

4. propanoyl-CoA:oxaloacetate C-propanoyltransferase (thioester-hydrolysing, 1-carboxyethyl-forming), EC 2.3.3.5, 4.1.3.31
   H2O + Oxaloacetate + Propionyl-CoA => H+ + CoA + 2-Methylcitrate  (cytosol)

5. ATP:propanoate adenylyltransferase, EC 6.2.1.17
   ATP + Propionate => PPi + Propionyladenylate  (cytosol)
   Genes: NZ_CP042582_1_4419773_4417914 or NZ_CP042582_1_5735151_5733220

6. Propionyladenylate:CoA propionyltransferase, EC 6.2.1.17
   CoA + Propionyladenylate => H+ + AMP + Propionyl-CoA  (cytosol)
   Genes: NZ_CP042582_1_4419773_4417914 or NZ_CP042582_1_5735151_5733220

7. (2S,3R)-3-Hydroxybutane-1,2,3-tricarboxylate hydro-lyase, EC 4.2.1.99
   Methylisocitrate <=> H2O + cis-2-Methylaconitate  (cytosol)
   Genes: NZ_CP042582_1_5437075_5434406